EMBL GEMs Salinicoccus carnicancri Crm: Histidine metabolism
Organism: Salinicoccus carnicancri Crm
14 reactions and 13 genes.
The model file names no subsystems; reactions are grouped by the subsystem or pathway that their identifiers have in BiGG, VMH, KEGG or MetaCyc, so a group may be only a fragment of its pathway.

- ATP + Alpha-D-Ribose 5-phosphate <-> AMP + H+ + 5-Phospho-alpha-D-ribose 1-diphosphate in the cytosol. Phosphoribosylpyrophosphate synthetase (EC 2.7.6.1), no gene assigned.
- ATP + 5-Phospho-alpha-D-ribose 1-diphosphate -> Diphosphate + 1-(5-Phosphoribosyl)-ATP in the cytosol. ATP phosphoribosyltransferase (EC 2.4.2.17), encoded by WP_017550011.1.
- H2O + 1-(5-Phosphoribosyl)-ATP -> H+ + Diphosphate + 1-(5-Phosphoribosyl)-AMP in the cytosol. Phosphoribosyl-ATP pyrophosphatase (EC 3.6.1.31), encoded by WP_017550018.1.
- H2O + 1-(5-Phosphoribosyl)-AMP -> 1-(5-Phosphoribosyl)-5-[(5-phosphoribosylamino)methylideneamino]imidazole-4-carboxamide in the cytosol. Phosphoribosyl-AMP cyclohydrolase (EC 3.5.4.19), encoded by WP_017550018.1.
- 1-(5-Phosphoribosyl)-5-[(5-phosphoribosylamino)methylideneamino]imidazole-4-carboxamide <-> 5-[(5-phospho-1-deoxyribulos-1-ylamino)methylideneamino]-1-(5-phosphoribosyl)imidazole-4-carboxamide in the cytosol. 1-(5-phosphoribosyl)-5-[(5-phosphoribosylamino)methylideneamino)imidazole-4-carboxamide isomerase (EC 5.3.1.16), encoded by WP_017550016.1.
- L-Glutamine + 5-[(5-phospho-1-deoxyribulos-1-ylamino)methylideneamino]-1-(5-phosphoribosyl)imidazole-4-carboxamide -> 5-Amino-1-(5-Phospho-D-ribosyl)imidazole-4-carboxamide + D-erythro-1-(Imidazol-4-yl)glycerol 3-phosphate + L-Glutamate + H+ in the cytosol. Imidazole-glycerol-3-phosphate synthase (EC 4.1.3.-), encoded by WP_017550015.1 and WP_017550017.1.
- D-erythro-1-(Imidazol-4-yl)glycerol 3-phosphate -> H2O + 3-(Imidazol-4-yl)-2-oxopropyl phosphate in the cytosol. Imidazoleglycerol-phosphate dehydratase (EC 4.2.1.19), encoded by WP_017550014.1.
- L-Glutamate + 3-(Imidazol-4-yl)-2-oxopropyl phosphate -> 2-Oxoglutarate + L-Histidinol phosphate in the cytosol. Histidinol-phosphate transaminase (EC 2.6.1.9), encoded by WP_017550013.1.
- H2O + L-Histidinol phosphate -> L-Histidinol + Phosphate in the cytosol. Histidinol-phosphatase (EC 3.1.3.15), no gene assigned.
- H2O + L-Histidinol + 2 NAD+ -> 3 H+ + L-Histidine + 2 NADH in the cytosol. Histidinol dehydrogenase (EC 1.1.1.23), encoded by WP_017550012.1.
- L-Histidine -> Ammonium + Urocanate in the cytosol. Histidase r (EC 4.3.1.3), encoded by WP_017547453.1.
- H2O + Urocanate -> 4-Imidazolone-5-propanoate in the cytosol. Urocanase (EC 4.2.1.49), encoded by WP_017547454.1.
- H2O + 4-Imidazolone-5-propanoate -> H+ + N-Formimidoyl-L-glutamate in the cytosol. Imidazolonepropionase (EC 3.5.2.7), encoded by WP_017547455.1 or WP_017549487.1.
- H+ + H2O + N-Formimidoyl-L-glutamate -> L-Glutamate + Formamide in the cytosol. Formimidoylglutamase (EC 3.5.3.8), encoded by WP_017548385.1.